Tetrahydrofolylpolyglutamate biosynthesis in Eufriesea mexicana

Class: Cofactor biosynthesis. Proteins placed by automatic annotation (unreviewed entries).

Member: tetrahydrofolate synthase (EC 6.3.2.17). Genes: WN48_08909 (A0A310SVA5)
  (6S)-5,6,7,8-tetrahydrofolyl-(gamma-L-Glu)(n) + L-glutamate + ATP = (6S)-5,6,7,8-tetrahydrofolyl-(gamma-L-Glu)(n+1) + ADP + phosphate + H(+) [RHEA:10580]
